XMP biosynthesis via de novo pathway in Usitatibacter palustris

Class: Purine metabolism. Proteins placed by automatic annotation (unreviewed entries).

Sub-pathway: XMP from IMP
Step 1 of 1: IMP dehydrogenase (EC 1.1.1.205). Genes: guaB (DSM104440_01298, A0A6M4H901)
  IMP + NAD(+) + H2O = XMP + NADH + H(+) [RHEA:11708]
